Pathway: Biosynthesis of various siderophores - Mesorhizobium onobrychidis
KEGG pathway moh00975
Organism: Mesorhizobium onobrychidis (Prokaryotes > Bacteria > Alphaproteobacteria > Mesorhizobium)
Projected from a reference pathway through KEGG orthologs, so not all of it need apply to this organism.
Class: Metabolism > Biosynthesis of other secondary metabolites

Reactions:
  L-Lysine => N6-Hydroxy-L-lysine. L-Lysine + Oxygen + NADPH + H+ <=> N6-Hydroxy-L-lysine + NADP+ + H2O (R00448, EC 1.14.13.59). Catalysed by lysine N6-hydroxylase: IHQ72_34065.
  L-Ornithine <=> D-Ornithine (R00672, EC 5.1.1.12). Catalysed by ornithine racemase: IHQ72_35045.

Other genes on the map:
  IHQ72_28455: hypothetical protein [K24108; EC 6.3.2.-]
